L-homocysteine biosynthesis in Flavobacterium zepuense

Class: Amino-acid biosynthesis. Proteins placed by automatic annotation (unreviewed entries).

Sub-pathway: L-homocysteine from S-adenosyl-L-homocysteine
Step 1 of 1: adenosylhomocysteinase (EC 3.13.2.1). Genes: ahcY (FMM05_04340, A0A552V821)
  S-adenosyl-L-homocysteine + H2O = L-homocysteine + adenosine [RHEA:21708]
